# RNA polymerase - Rhodospirillum centenum
KEGG pathway rce03020
Organism: Rhodospirillum centenum (Prokaryotes > Bacteria > Alphaproteobacteria > Rhodospirillum)
Derived from the reference map by orthology, which does not show that the pathway is active here.
Class: Genetic Information Processing > Transcription

## Genes
rpoB (RC1_0701): DNA-directed RNA polymerase, beta subunit [K03043; EC 2.7.7.6]
rpoC (RC1_0702): DNA-directed RNA polymerase, beta' subunit, putative [K03046; EC 2.7.7.6]
rpoA (RC1_0735): DNA-directed RNA polymerase, alpha subunit [K03040; EC 2.7.7.6]
rpoZ (RC1_1500): DNA-directed RNA polymerase, omega subunit, putative [K03060; EC 2.7.7.6]
